L-lysine degradation via saccharopine pathway in Puccinia striiformis

Class: Amino-acid degradation. Proteins placed by automatic annotation (unreviewed entries).

Other members. Genes: PSTT_06512 (A0A2S4VK00), PSTT_06017 (A0A2S4VLZ5), PSHT_06097 (A0A2S4W8V1), PSHT_02432 (A0A2S4WHZ2)
